One subsystem of Gut microbiome atlas model msp_1032, a genome-scale metabolic model of unclassified Clostridiales 6 (metagenomic species pangenome msp_1032): 12 reactions.
The model file names no subsystems; reactions are grouped by the subsystem or pathway that their identifiers have in BiGG, VMH, KEGG or MetaCyc, so a group may be only a fragment of its pathway.

reaction | equation | compartment | EC | gene rule | PMID
(R)-Mevalonate:NAD+ oxidoreductase (CoA-acetylating) | 2 NAD + CoA + Mevalonic acid ⇌ 2 NADH + 2 H+ + HMG-CoA | cytosol | 1.1.1.88 | - | -
ATP:(R)-5-phosphomevalonate phosphotransferase | ATP + 5-phosphomevalonate ⇌ ADP + 5-diphosphomevalonate | cytosol | 2.7.4.2 | - | -
ATP:(R)-5-diphosphomevalonate carboxy-lyase (dehydrating) | ATP + 5-diphosphomevalonate → ADP + Phosphate + CO2 + Isopentenyldiphosphate | cytosol | 4.1.1.33 | - | -
Isopentenyl-diphosphate delta3-delta2-isomerase | Isopentenyldiphosphate ⇌ DMAPP | cytosol | 5.3.3.2 | - | -
Dimethylallyl-diphosphate:isopentenyl-diphosphate | Isopentenyldiphosphate + DMAPP → PPi + Geranyldiphosphate | cytosol | 2.5.1.1, 2.5.1.10, 2.5.1.29 | - | -
Geranyl-diphosphate:isopentenyl-diphosphate geranyltrans-transferase | Isopentenyldiphosphate + Geranyldiphosphate → PPi + Farnesyldiphosphate | cytosol | 2.5.1.1, 2.5.1.10, 2.5.1.29 | - | -
Hexaprenyl-pyrophosphate-synthase | 3 Isopentenyldiphosphate + Farnesyldiphosphate → 3 PPi + all-trans-Hexaprenyl diphosphate | cytosol | 2.5.1.83 | - | -
di-trans,poly-cis-Decaprenyl-diphosphate:isopentenyl-diphosphate | 7 Isopentenyldiphosphate + trans,trans,cis-Geranylgeranyl diphosphate → 7 PPi + Bactoprenyl diphosphate | cytosol | 2.5.1.31 | - | -
CTP: 2-C-Methyl-D-erythritol 4-phosphate cytidylyltransferase | CTP + 2-C-methyl-D-erythritol4-phosphate ⇌ PPi + 4--cytidine5-diphospho-2-C-methyl-D-erythritol | cytosol | 2.7.7.60 | - | -
ATP: 4-(Cytidine 5'-diphospho)-2-C-methyl-D-erythritol | ATP + 4--cytidine5-diphospho-2-C-methyl-D-erythritol ⇌ ADP + 2-phospho-4--cytidine5-diphospho-2-C-methyl-D-erythritol | cytosol | 2.7.1.148 | - | -
isopentenyl-diphosphate:NAD(P)+ oxidoreductase | NADPH + H+ + 1-Hydroxy-2-methyl-2-butenyl 4-diphosphate → H2O + NADP + Isopentenyldiphosphate | cytosol | 1.17.1.2 | - | -
1-hydroxy-2-methyl-2-(E)-butenyl 4-diphosphate reductase (dmpp) | NADH + H+ + 1-Hydroxy-2-methyl-2-butenyl 4-diphosphate → H2O + NAD + DMAPP | cytosol | 1.17.1.2 | - | -

Subsystem: Terpenoid backbone biosynthesis